AGORA2 Lactobacillus algidus DSM 15638: Fructose and mannose metabolism
Organism: Lactobacillus algidus DSM 15638
4 reactions and 4 genes.
Reactions are grouped by the subsystem they have in other AGORA2 strains.

reaction | equation | compartment | EC | gene rule | PMID
FBA2: D-Fructose 1-Phosphate D-Glyceraldehyde-3-Phosphate-Lyase | D-Fructose 1-phosphate <-> Dihydroxyacetone phosphate + D-Glyceraldehyde | cytoplasm | 4.1.2.13 | FC66_RS03720 | -
PMANM: Phosphomannomutase | D-Mannose 1-phosphate <-> D-Mannose 6-phosphate | cytoplasm | 5.4.2.8 | FC66_RS01940 | -
MAN6PI: Mannose-6-Phosphate Isomerase | D-Mannose 6-phosphate <-> D-Fructose 6-phosphate | cytoplasm | 5.3.1.8 | FC66_RS02480 | -
F6PE4PL: D-Fructose-6-phosphate D-erythrose-4-phosphate-lyase | D-Fructose 6-phosphate + phosphate -> Acetyl phosphate + D-Erythrose 4-phosphate + H2O | cytoplasm | 4.1.2.22 | FC66_RS06945 | -

Genes: FC66_RS06945, FC66_RS03720, FC66_RS02480, FC66_RS01940